LPS core biosynthesis in Oxalicibacterium solurbis

Class: Bacterial outer membrane biogenesis. Proteins placed by automatic annotation (unreviewed entries).

Member: D-glycero-beta-D-manno-heptose-7-phosphate kinase (EC 2.7.1.167); D-glycero-beta-D-manno-heptose 1-phosphate adenylyltransferase (EC 2.7.7.70). Genes: hldE (GCM10011430_23810, A0A8J3AYH6)
  D-glycero-beta-D-manno-heptose 7-phosphate + ATP = D-glycero-beta-D-manno-heptose 1,7-bisphosphate + ADP + H(+) [RHEA:27473]
  D-glycero-beta-D-manno-heptose 1-phosphate + ATP + H(+) = ADP-D-glycero-beta-D-manno-heptose + diphosphate [RHEA:27465]
Member: lipid IVA 3-deoxy-D-manno-octulosonic acid transferase (EC 2.4.99.12). Genes: kdtA (GCM10011430_07780, A0A8J3ATY2)
  lipid IVA (E. coli) + CMP-3-deoxy-beta-D-manno-octulosonate = alpha-Kdo-(2->6)-lipid IVA (E. coli) + CMP + H(+) [RHEA:28066]
